Organism: Durio zibethinus
Source: MapMan bin assignment (PLAZA 5.0)

Factor (3):
Duzib212G0273, Duzib128G1588, Duzib168G1691

Factor (1):
Duzib251G0926

Factor (3):
Duzib052G0949 Duzib192G0670 Duzib235G0251

MapMan bin: Chromatin organisation > nucleosome remodeling > other chromatin remodeling activities > Rad5/16-like group
Identifier: 12.4.8.3
Parent bin: Chromatin organisation > nucleosome remodeling > other chromatin remodeling activities
Child terms with annotated genes: Chromatin organisation > nucleosome remodeling > other chromatin remodeling activities > Rad5/16-like group > chromatin remodeling factor (Rad5) (3); Chromatin organisation > nucleosome remodeling > other chromatin remodeling activities > Rad5/16-like group > chromatin remodeling factor (Rad5-like) (1); Chromatin organisation > nucleosome remodeling > other chromatin remodeling activities > Rad5/16-like group > chromatin remodeling factor (Ris1) (3)
